Vancomycin resistance - Pseudobacter ginsenosidimutans
KEGG pathway pgo01502
Organism: Pseudobacter ginsenosidimutans (Prokaryotes > Bacteria > Bacteroidota > Pseudobacter)
Projected from a reference pathway through KEGG orthologs, so not all of it need apply to this organism.
Class: Human Diseases > Drug resistance: antimicrobial

Genes
- FSB84_11915: phospho-N-acetylmuramoyl-pentapeptide-transferase [K01000; EC 2.7.8.13]
- FSB84_03865: bifunctional UDP-N-acetylmuramoyl-tripeptide:D-alanyl-D-alanine ligase\/alanine racemase [K01798; EC 5.1.1.1, 6.3.2.10]
- FSB84_10365: ATP-grasp domain-containing protein [K01921; EC 6.3.2.4]
- FSB84_13450: D-alanine--D-alanine ligase [K01921; EC 6.3.2.4]
- FSB84_03575: UDP-N-acetylmuramoyl-tripeptide--D-alanyl-D-alanine ligase [K01929; EC 6.3.2.10]
- murG (FSB84_11930): undecaprenyldiphospho-muramoylpentapeptide beta-N-acetylglucosaminyltransferase [K02563; EC 2.4.1.227]
- FSB84_28750: M15 family metallopeptidase [K08641; EC 3.4.13.22]
